Organism: Calamus simplicifolius
Source: MapMan bin assignment (PLAZA 5.0)

P-coumaroyl-CoA biosynthesis (16):
CALSI_Maker00043684, CALSI_Maker00009879, CALSI_Maker00012847, CALSI_Maker00040467, CALSI_Maker00001974, CALSI_Maker00043687, CALSI_Maker00035645, CALSI_Maker00014168, CALSI_Maker00031614, CALSI_Maker00043685, CALSI_Maker00003234, CALSI_Maker00033934, CALSI_Maker00043759, CALSI_Maker00035665, CALSI_Maker00034733, CALSI_Maker00036907

Flavonoid biosynthesis (73):
CALSI_Maker00000530, CALSI_Maker00000539, CALSI_Maker00000546, CALSI_Maker00000567, CALSI_Maker00001059, CALSI_Maker00001060, CALSI_Maker00001328, CALSI_Maker00001329, CALSI_Maker00002053, CALSI_Maker00003643, CALSI_Maker00005166, CALSI_Maker00005261, CALSI_Maker00005681, CALSI_Maker00005685, CALSI_Maker00007200, CALSI_Maker00009849, CALSI_Maker00010364, CALSI_Maker00010365, CALSI_Maker00010370, CALSI_Maker00011301, CALSI_Maker00011303, CALSI_Maker00012719, CALSI_Maker00013300, CALSI_Maker00015072, CALSI_Maker00015850,
CALSI_Maker00016054, CALSI_Maker00017071, CALSI_Maker00018709, CALSI_Maker00019570, CALSI_Maker00019869, CALSI_Maker00020677, CALSI_Maker00020695, CALSI_Maker00020697, CALSI_Maker00020698, CALSI_Maker00020714, CALSI_Maker00020719, CALSI_Maker00021623, CALSI_Maker00022860, CALSI_Maker00022915, CALSI_Maker00023628, CALSI_Maker00024124, CALSI_Maker00024910, CALSI_Maker00026010, CALSI_Maker00026027, CALSI_Maker00026033, CALSI_Maker00027260, CALSI_Maker00027508, CALSI_Maker00030055, CALSI_Maker00030275, CALSI_Maker00030686,
CALSI_Maker00032679, CALSI_Maker00033407, CALSI_Maker00033413, CALSI_Maker00033600, CALSI_Maker00036475, CALSI_Maker00036951, CALSI_Maker00040134, CALSI_Maker00042396, CALSI_Maker00044324, CALSI_Maker00044609, CALSI_Maker00045777, CALSI_Maker00046401, CALSI_Maker00046413, CALSI_Maker00046420, CALSI_Maker00046422, CALSI_Maker00046423, CALSI_Maker00046816, CALSI_Maker00047194, CALSI_Maker00048995, CALSI_Maker00049176, CALSI_Maker00049240, CALSI_Maker00050576, CALSI_Maker00050838

MapMan bin: Secondary metabolism > phenolics
Identifier: 9.2
Parent bin: Secondary metabolism
Child terms with annotated genes: Secondary metabolism > phenolics > p-coumaroyl-CoA biosynthesis (16); Secondary metabolism > phenolics > flavonoid biosynthesis (73)
